MapMan bin: Protein homeostasis > autophagy > nucleation complexes > regulatory kinase component VPS15
Species: Oryza sativa Kitaake
Database: MapMan bin assignment (PLAZA 5.0)
Identifier: 19.3.2.4
Parent bin: Protein homeostasis > autophagy > nucleation complexes

Genes assigned to this bin (1):
- OsKitaake02g367400
